Organism: Puccinia striiformis. Proteins placed by automatic annotation (unreviewed entries).

Other members. Genes: PSTT_16885 (A0A2S4UAZ7), PSHT_16018 (A0A2S4UBU1), PSHT_14598 (A0A2S4UJU1), PSTT_09815 (A0A2S4V6Y3), PSTT_09765 (A0A2S4V730), PSTT_08902 (A0A2S4VAQ6), PSHT_09081 (A0A2S4VJ81), PSHT_08467 (A0A2S4VNN8), PSHT_05929 (A0A2S4W980)

Pathway: protein sumoylation (protein modification) in Puccinia striiformis.
